MapMan bin: Cellular respiration > tricarboxylic acid cycle > succinyl-CoA ligase heterodimer > subunit beta
Species: Prasinoderma coloniale
Database: MapMan bin assignment (PLAZA 5.0)
Identifier: 2.3.5.2
Parent bin: Cellular respiration > tricarboxylic acid cycle > succinyl-CoA ligase heterodimer

Genes assigned to this bin (1):
- PRCOL_00006943
